UMP biosynthesis via salvage pathway in Peptoniphilus indolicus ATCC 29427

Class: Pyrimidine metabolism. Proteins placed by automatic annotation (unreviewed entries).

Sub-pathway: UMP from uracil
Step 1 of 1: uracil phosphoribosyltransferase (EC 2.4.2.9). Genes: upp (HMPREF9129_0686, G4D2Q6)
  UMP + diphosphate = 5-phospho-alpha-D-ribose 1-diphosphate + uracil [RHEA:13017]

Sub-pathway: UMP from uridine
Step 1 of 1: uridine/cytidine kinase (EC 2.7.1.48). Genes: udk (HMPREF9129_1936, G4D6A6)
  cytidine + ATP = CMP + ADP + H(+) [RHEA:24674]
  uridine + ATP = UMP + ADP + H(+) [RHEA:16825]
